Central Metabolism in Pseudomonas salegens CECT 8338
Subsystem of EMBL GEMs Pseudomonas salegens CECT 8338, a genome-scale metabolic model of Pseudomonas salegens CECT 8338. It holds 3 reactions and 4 genes.
The model file names no subsystems; reactions are grouped by the subsystem or pathway that their identifiers have in BiGG, VMH, KEGG or MetaCyc, so a group may be only a fragment of its pathway.

1. Glycerol-3-phosphate dehydrogenase (FAD) (G3PD), EC 1.1.99.5
   FAD + Glycerol 3-phosphate -> Dihydroxyacetone phosphate + FADH2  (cytosol)
   Genes: WP_092384367.1 or WP_092389724.1

2. Inositol 2-dehydrogenase (INS2D), EC 1.1.1.18
   Myo-Inositol + NAD+ -> H+ + NADH + 2-Inosose  (cytosol)
   Genes: WP_092383498.1

3. 3-oxoacid CoA-transferase (Succinyl-CoA: acetoacetate) (OCOAT1), EC 2.8.3.5
   Acetoacetate + Succinyl-CoA -> Acetoacetyl-CoA + Succinate  (cytosol)
   Genes: WP_092387134.1

Genes: WP_092384367.1, WP_092389724.1, WP_092383498.1, WP_092387134.1